Organism: Oryza sativa Kitaake
Source: MapMan bin assignment (PLAZA 5.0)

Genes assigned to this bin (1):
- OsKitaake06g010300

MapMan bin: Vesicle trafficking > post-Golgi trafficking > target membrane fusion > membrane fusion complexes > Qa-type SNARE components > SYP4-group component
Identifier: 22.3.5.1.1.4
Parent bin: Vesicle trafficking > post-Golgi trafficking > target membrane fusion > membrane fusion complexes > Qa-type SNARE components
